Yersinia pestis Harbin35
========================

Carbohydrate-active enzymes of this genome, by CAZy family (locus or protein name [GenBank protein]).
Taxonomy ID: 632
Lineage: cellular organisms; Bacteria; Pseudomonadati; Pseudomonadota; Gammaproteobacteria; Enterobacterales; Yersiniaceae; Yersinia; Yersinia pseudotuberculosis complex
Glycoside Hydrolases (GH) in 40 proteins; GlycosylTransferases (GT) in 37 proteins; Polysaccharide Lyases (PL) in 8 proteins; Carbohydrate Esterases (CE) in 6 proteins; Auxiliary Activitys (AA) in 1 proteins; Carbohydrate-Binding Modules (CBM) in 8 proteins

GH1
  CH55_1293 [AJK07955.1]
GH2
  CH55_229 [AJK09057.1]
GH3
  CH55_2196 [AJK08349.1]
  CH55_192 (NagZ) [AJK10244.1]
  CH55_1625 (BglB) [AJK07144.1]
GH4
  CH55_2909 [AJK07392.1]
GH5
  CH55_3543 [AJK07828.1]
GH8
  CH55_2677 (BcsZ) (fragment) [AJK09591.1]
GH13
  CH55_2761 [AJK07221.1]
  CH55_2505 (TreC) [AJK07641.1]
GH20
  CH55_1537 (ChB) [AJK07242.1]
GH23
  CH55_513 [AJK08641.1]
  CH55_1437 [AJK06322.1]
  CH55_3587 [AJK07833.1]
  CH55_2357 [AJK10230.1]
GH23+CBM50+CBM50
  CH55_3834 [AJK06362.1]
GH24
  CH55_638 (Locus17) [AJK06570.1]
GH31
  CH55_3692 [AJK10188.1]
GH36
  CH55_954 (RafA) [AJK07302.1]
GH42
  CH55_3688 [AJK08330.1]
GH53
  CH55_3686 (fragment) [AJK08478.1]
  CH55_3687 (fragment) [AJK06267.1]
GH73
  CH55_870 (FlgJ) [AJK06536.1]
GH77
  CH55_2869 (MalQ) [AJK06991.1]
GH94
  CH55_2202 [AJK09471.1]
GH102
  CH55_3773 (MltA) [AJK07233.1]
GH103
  CH55_654 [AJK06234.1]
  CH55_4122 (MltB) [AJK08692.1]
GH105
  CH55_3701 [AJK06849.1]
GH130
  CH55_135 [AJK06559.1]
GH154
  CH55_3698 [AJK06811.1]
GH192
  CH55_2204 [AJK09551.1]
GHnc
  CH55_3574 [AJK06413.1]
  CH55_1065 [AJK10039.1]
  CH55_3571 [AJK07738.1]
  CH55_1061 [AJK08411.1]
  CH55_180 [AJK09145.1]
GT1
  CH55_754 [AJK09146.1]
GT2
  CH55_2927 [AJK07598.1]
  CH55_497 (ArnC) [AJK08683.1]
  CH55_1677 [AJK07400.1]
  CH55_756 [AJK09210.1]
  CH55_1687 [AJK06517.1]
  CH55_3015 [AJK06321.1]
GT4
  CH55_1685 [AJK09089.1]
  CH55_1682 [AJK06857.1]
GT5
  CH55_2617 (GlgA) (fragment) [AJK06414.1]
  CH55_2618 (fragment) [AJK08291.1]
GT9
  CH55_3017 (WaaC) [AJK06966.1]
  CH55_2926 [AJK07125.1]
  CH55_2393 (RfaQ) [AJK08184.1]
  CH55_3018 (WaaF) [AJK06489.1]
GT19
  CH55_3807 (LpxB) [AJK07519.1]
GT25
  CH55_1161 [AJK08511.1]
GT26
  CH55_3155 [AJK08756.1]
GT28
  CH55_2292 (MurG) [AJK08379.1]
GT30
  CH55_3016 [AJK09666.1]
GT35
  CH55_2868 (GlgP) (fragment) [AJK06848.1]
  CH55_2867 (MalP) (fragment) [AJK07082.1]
  CH55_2616 (GlgP) [AJK09529.1]
GT41
  CH55_1819 [AJK07883.1]
GT51
  CH55_2888 [AJK07284.1]
  CH55_1609 (PbpC) [AJK10092.1]
  CH55_2463 (MtgA) [AJK07621.1]
  CH55_1973 (MrcB) [AJK07875.1]
GT56
  CH55_3153 [AJK08664.1]
GT60
  CH55_4127 [AJK07759.1]
GT83
  CH55_494 [AJK08919.1]
GT108
  CH55_136 [AJK07227.1]
GT119
  CH55_2291 (FtsW) [AJK07338.1]
  CH55_1572 (MrdB) [AJK10263.1]
GT120
  CH55_3154 [AJK06309.1]
GT121
  CH55_2392 [AJK10090.1]
GT135
  CH55_1683 (fragment) [AJK09097.1]
PL2
  CH55_2674 (PelY) [AJK06529.1]
  CH55_525 [AJK07549.1]
PL8
  CH55_3717 (fragment) [AJK09902.1]
  CH55_3716 (fragment) [AJK09015.1]
PL17
  CH55_2058 [AJK09209.1]
PL22
  CH55_535 (OgL) [AJK09422.1]
PL38
  CH55_2052 [AJK07494.1]
  CH55_2057 [AJK08699.1]
CE4
  CH55_1525 [AJK08313.1]
  CH55_3842 (fragment) [AJK10264.1]
CE8
  CH55_2387 (PemA) [AJK09868.1]
CE9
  CH55_1544 (NagA) [AJK09744.1]
  CH55_3704 (NagA) [AJK08275.1]
CE11
  CH55_2298 (LpxC) [AJK08824.1]
AA10
  CH55_1800 [AJK07029.1]
CBM32
  CH55_2673 [AJK08649.1]
CBM34+GH13
  CH55_1775 [AJK08003.1]
CBM48+GH13
  CH55_2621 (GlgB) [AJK07343.1]
  CH55_2620 (GlgX) [AJK07260.1]
CBM50
  CH55_674 [AJK09634.1]
  CH55_1935 [AJK08600.1]
CBM50+CBM50
  CH55_3393 [AJK07702.1]